# Neuroactive ligand signaling - Microcebus murinus (gray mouse lemur)
KEGG pathway mmur04082
Organism: Microcebus murinus (gray mouse lemur) (Eukaryotes > Animals > Mammals > Primates)
Derived from the reference map by orthology, which does not show that the pathway is active here.
Class: Environmental Information Processing > Signaling molecules and interaction

[Interactions and regulation (reference wiring, genes placed by orthology)]
L-Glutamate is linked to GRM1/GRM5, GRM2 group (GRM2, GRM3, GRM4, GRM6, GRM7, GRM8), GRIN3A group (GRIN3A, GRIN3B, GRIN1, GRIN2A, GRIN2B, GRIN2C, GRIN2D), GRIA1 group (GRIA1, GRIA2, GRIA3, GRIA4), GRIK1 group (GRIK1, GRIK2, GRIK3, GRIK4, GRIK5) and SLC1A1 group (SLC1A1, SLC1A2, SLC1A3, SLC1A6, SLC1A7) (relation type not given).
GRM1/GRM5 activates GNAQ and GNAS/105874520 [GNAS].
GNAQ activates PLCB1 group (PLCB1, PLCB2, PLCB3, PLCB4).
PLCB1 group is linked to PRKCA/PRKCB/PRKCG via Diacylglycerol.
GNAS/105874520 [GNAS] activates ADCY1 group (ADCY1, ADCY2, ADCY3, ADCY5, ADCY6, ADCY7, ADCY8, ADCY9, ADCY4).
ADCY1 group is linked to PRKACB/PRKACA via 3',5'-Cyclic AMP.
GRM2 group activates GNB5 group (GNB5, GNAI3, GNAI2, GNAI1, GNAO1, GNB1, GNB2, GNB3, GNG3, GNG4, GNG5, GNG7, GNG10, GNGT1, GNGT2, GNG13, GNG2, GNG12, GNG14, GNB4, GNG8).
GNB5 group inhibits ADCY2 group (ADCY1, ADCY2, ADCY3, ADCY5, ADCY6, ADCY7, ADCY8, ADCY9, ADCY4, GABRR1, GABRR2, GABRR3).
Calcium cation/Sodium cation is linked to GRIN3A group (relation type not given).
Sodium cation is linked to GRIA1 group (relation type not given).
L-Adrenaline/L-Noradrenaline is linked to ADRA1D/ADRA1B/ADRA1A, ADRB1/ADRB2, ADRA2A/ADRA2B/ADRA2C and SLC6A2 (relation type not given).
ADRA1D/ADRA1B/ADRA1A activates GNA11/GNAQ.
GNA11/GNAQ activates PLCB1 group.
ADRA2A/ADRA2B/ADRA2C activates GNB5 group.
GNB5 group inhibits ADCY1 group.
ADRB1/ADRB2 activates GNAS/105874520 [GNAS].
L-Adrenaline/L-Noradrenaline is linked to SLC18A2/SLC18A1 (relation type not given).
Sodium cation/Calcium cation is linked to GRIK1 group (relation type not given).
L-Glutamate is linked to SLC17A6/SLC17A7/SLC17A8 (relation type not given).
Histamine is linked to HRH1, HRH2 and HRH3 (relation type not given).
HRH3 activates GNB5 group.
HRH2 activates GNAS/105874520 [GNAS].
HRH1 activates GNA11/GNAQ.
Histamine is linked to SLC18A2/SLC18A1 (relation type not given).
4-Aminobutanoate is linked to GABBR1/GABBR2, GABRR1 group (GABRR1, GABRR2, GABRR3, GABRA6, GABRA2, GABRA4, GABRA1, GABRA3, GABRA5, GABRB2, GABRB1, GABRB3, GABRD, GABRE, GABRG1, GABRG2, GABRG3, GABRP, GABRQ, 109730325 [GABRB]) and SLC6A1 group (SLC6A1, SLC6A11, SLC6A12, SLC6A13) (relation type not given).
GABBR1/GABBR2 activates GNB5 group.
Glycine is linked to GLRA1/GLRB/GLRA3 and SLC6A5/SLC6A9 (relation type not given).
Cl- is linked to GLRA1/GLRB/GLRA3 (relation type not given).
4-Aminobutanoate is linked to SLC32A1 (relation type not given).
ATP/ADP/UTP is linked to P2RY1 group (P2RY1, P2RY2, P2RY4, P2RY6) (relation type not given).
P2RY1 group activates GNA11/GNAQ.
Acetylcholine is linked to CHRM1/CHRM3/CHRM5, CHRM2/CHRM4 and CHRNA3 group (CHRNA3, CHRNA4, CHRNA7, CHRNB2, CHRNB4, CHRNA6) (relation type not given).
CHRM2/CHRM4 activates GNB5 group.
CHRM1/CHRM3/CHRM5 activates GNA11/GNAQ.
Glycine is linked to SLC32A1 (relation type not given).
ADP/UDP-glucose is linked to P2RY13/P2RY12/P2RY14 (relation type not given).
P2RY13/P2RY12/P2RY14 activates GNB5 group.
ATP is linked to P2RX2 group (P2RX2, P2RX1, P2RX3, P2RX4, P2RX5, P2RX6, 105861813 [P2RX2]) (relation type not given).
ATP is linked to ADORA1/ADORA3 (relation type not given).
ADORA1/ADORA3 activates GNAS/105874520 [GNAS].
Adenosine is linked to ADORA2A (relation type not given).
ADORA2A activates GNB5 group.
Sodium cation/Calcium cation is linked to P2RX2 group (relation type not given).
ACHE is linked to CHAT via Choline.
CHAT is linked to SLC18A3 via Acetylcholine.
Sodium cation/Calcium cation is linked to CHRNA3 group (relation type not given).
POMC activates MC3R/MC4R.
MC3R/MC4R activates GNAS/105874520 [GNAS].
ATP is linked to SLC17A9 (relation type not given).
Dopamine is linked to DRD1, DRD2/DRD3/DRD4 and SLC6A3 (relation type not given).
DRD1 activates GNAQ.
DRD2/DRD3/DRD4 activates GNB5 group.
GNB5 group inhibits ADCY5.
GNAL/GNAS/105874520 [GNAS] activates ADCY5.
ADCY5 is linked to PRKACB/PRKACA via 3',5'-Cyclic AMP.
Dopamine is linked to SLC18A2/SLC18A1 (relation type not given).
AGRP inhibits MC3R/MC4R.
POMC activates OGFRL1 group (OGFRL1, OGFR, OPRD1, OPRK1, OPRL1, OPRM1, 105862109 [OPRM1]).
OGFRL1 group activates GNB5 group.
PDYN activates OGFRL1 group.
PENK/105876406 [PENK] activates OGFRL1 group.
PNOC activates OGFRL1 group.
TAC4/TAC1 activates TACR1.
TACR1 activates GNA11/GNAQ.
Serotonin is linked to HTR2B/HTR2C/HTR2A, HTR4/HTR6/HTR7, HTR1F group (HTR1F, HTR1D, HTR1E, HTR1A, HTR1B, HTR5A), HTR3C group (HTR3C, HTR3A, HTR3B, 105855778 [HTR3], 105855830 [HTR3], 105855832 [HTR3]) and SLC6A4 (relation type not given).
HTR1F group activates GNB5 group.
HTR4/HTR6/HTR7 activates GNAS/105874520 [GNAS].
HTR2B/HTR2C/HTR2A activates GNA11/GNAQ.
TAC1 activates TACR2.
TACR2 activates GNA11/GNAQ.
TAC3 activates TACR3.
TACR3 activates GNA11/GNAQ.
Sodium cation is linked to HTR3C group (relation type not given).
Serotonin is linked to SLC18A2/SLC18A1 (relation type not given).

[Genes]
CHAT (105860108): choline O-acetyltransferase [K00623; EC 2.3.1.6]
ACHE (105868368): acetylcholinesterase isoform X1 [K01049; EC 3.1.1.7]
PRKCA (105861618): protein kinase C alpha type isoform X1 [K02677; EC 2.7.11.13]
CHRM1 (105878570): muscarinic acetylcholine receptor M1 [K04129]
CHRM2 (105860184): muscarinic acetylcholine receptor M2 [K04130]
CHRM3 (105856501): muscarinic acetylcholine receptor M3 [K04131]
CHRM4 (105885226): muscarinic acetylcholine receptor M4 [K04132]
CHRM5 (105859219): muscarinic acetylcholine receptor M5 [K04133]
ADRA1A (105877123): alpha-1A adrenergic receptor isoform X1 [K04135]
ADRA1B (105883291): alpha-1B adrenergic receptor [K04136]
ADRA1D (105866077): alpha-1D adrenergic receptor [K04137]
ADRA2A (105874992): alpha-2A adrenergic receptor [K04138]
ADRA2B (105883628): alpha-2B adrenergic receptor isoform X1 [K04139]
ADRA2C (105860246): alpha-2C adrenergic receptor [K04140]
ADRB1 (105875389): beta-1 adrenergic receptor [K04141]
ADRB2 (105858458): beta-2 adrenergic receptor [K04142]
DRD1 (105880477): D(1A) dopamine receptor [K04144]
DRD2 (105865025): D(2) dopamine receptor isoform X1 [K04145]
DRD3 (105883933): D(3) dopamine receptor [K04146]
DRD4 (105874043): LOW QUALITY PROTEIN: D(4) dopamine receptor [K04147]
HRH1 (105882657): histamine H1 receptor [K04149]
HRH2 (105880475): histamine H2 receptor [K04150]
HRH3 (105875714): histamine H3 receptor [K04151]
HTR1F (105859314): 5-hydroxytryptamine receptor 1F [K04153]
HTR1D (105863582): 5-hydroxytryptamine receptor 1D [K04153]
HTR1E (105863630): 5-hydroxytryptamine receptor 1E [K04153]
HTR1A (105882004): 5-hydroxytryptamine receptor 1A [K04153]
HTR1B (105885869): 5-hydroxytryptamine receptor 1B [K04153]
HTR2B (105862832): 5-hydroxytryptamine receptor 2B isoform X1 [K04157]
HTR2C (105862930): 5-hydroxytryptamine receptor 2C [K04157]
HTR2A (105864671): 5-hydroxytryptamine receptor 2A isoform X1 [K04157]
HTR4 (105858448): 5-hydroxytryptamine receptor 4 isoform X1 [K04160]
HTR5A (105883215): 5-hydroxytryptamine receptor 5A isoform X2 [K04161]
HTR6 (105884011): 5-hydroxytryptamine receptor 6 [K04162]
HTR7 (105871902): 5-hydroxytryptamine receptor 7 isoform X1 [K04163]
MC3R (105862306): melanocortin receptor 3 [K04201]
MC4R (105881692): melanocortin receptor 4 [K04202]
OPRD1 (105863564): delta-type opioid receptor isoform X1 [K04213]
OPRK1 (105861228): kappa-type opioid receptor isoform X3 [K04214]
105862109: mu-type opioid receptor isoform X1 [K04215]
OPRM1 (105870100): mu-type opioid receptor-like [K04215]
OPRL1 (105875773): nociceptin receptor isoform X1 [K04216]
TACR1 (105867366): substance-P receptor [K04222]
TACR2 (105870211): substance-K receptor isoform X1 [K04223]
TACR3 (105879034): neuromedin-K receptor [K04224]
ADORA1 (105868113): adenosine receptor A1 [K04265]
ADORA2A (105862784): adenosine receptor A2a [K04266]
ADORA3 (105878778): adenosine receptor A3 [K04268]
P2RY2 (105860391): P2Y purinoceptor 2 [K04269]
P2RY1 (105876670): P2Y purinoceptor 1 [K04270]
P2RY4 (105855295): P2Y purinoceptor 4 [K04271]
P2RY6 (105860400): P2Y purinoceptor 6 [K04272]
P2RY12 (105881269): P2Y purinoceptor 12 [K04298]
P2RY14 (105881270): P2Y purinoceptor 14 [K04299]
PRKACB (105861780): cAMP-dependent protein kinase catalytic subunit beta isoform X2 [K04345; EC 2.7.11.11]
PRKACA (105867963): cAMP-dependent protein kinase catalytic subunit alpha isoform X1 [K04345; EC 2.7.11.11]
GNG12 (105872857): guanine nucleotide-binding protein G(I)/G(S)/G(O) subunit gamma-12 [K04347]
GNG14 (105885526): guanine nucleotide-binding protein G(I)/G(S)/G(O) subunit gamma-12 [K04347]
GNAO1 (105866545): guanine nucleotide-binding protein G(o) subunit alpha isoform X1 [K04534]
GNB1 (105877661): guanine nucleotide-binding protein G(I)/G(S)/G(T) subunit beta-1 [K04536]
GNB2 (105868427): guanine nucleotide-binding protein G(I)/G(S)/G(T) subunit beta-2 isoform X1 [K04537]
GNB4 (105855818): guanine nucleotide-binding protein subunit beta-4 [K04538]
GNB5 (105870695): guanine nucleotide-binding protein subunit beta-5 [K04539]
GNG3 (105878586): guanine nucleotide-binding protein G(I)/G(S)/G(O) subunit gamma-3 [K04540]
GNG4 (105856485): guanine nucleotide-binding protein G(I)/G(S)/G(O) subunit gamma-4 [K04541]
GNG5 (105861782): guanine nucleotide-binding protein G(I)/G(S)/G(O) subunit gamma-5 [K04542]
GNG7 (105873983): guanine nucleotide-binding protein G(I)/G(S)/G(O) subunit gamma-7 [K04543]
GNG8 (109729970): guanine nucleotide-binding protein G(I)/G(S)/G(O) subunit gamma-8 [K04544]
GNG10 (109731176): guanine nucleotide-binding protein G(I)/G(S)/G(O) subunit gamma-10 [K04545]
GNG13 (109729570): guanine nucleotide-binding protein G(I)/G(S)/G(O) subunit gamma-13 [K04547]
GNGT1 (105867248): guanine nucleotide-binding protein G(T) subunit gamma-T1 [K04548]
GNGT2 (109729475): guanine nucleotide-binding protein G(I)/G(S)/G(O) subunit gamma-T2 [K04549]
GRM1 (105864337): metabotropic glutamate receptor 1 [K04603]
GRM5 (105860421): metabotropic glutamate receptor 5 isoform X1 [K04604]
GRM2 (105875025): metabotropic glutamate receptor 2 isoform X1 [K04605]
GRM3 (105879357): metabotropic glutamate receptor 3 isoform X1 [K04606]
GRM4 (105861416): metabotropic glutamate receptor 4 isoform X1 [K04607]
GRM6 (105885212): metabotropic glutamate receptor 6 isoform X1 [K04608]
GRM7 (105869387): metabotropic glutamate receptor 7 isoform X3 [K04609]
GRM8 (105884824): metabotropic glutamate receptor 8 isoform X1 [K04610]
GABBR1 (105868940): gamma-aminobutyric acid type B receptor subunit 1 isoform X1 [K04615]
GABBR2 (105873786): gamma-aminobutyric acid type B receptor subunit 2 [K04615]
GNAI3 (105864008): guanine nucleotide-binding protein G(k) subunit alpha [K04630]
GNAI2 (105874990): guanine nucleotide-binding protein G(i) subunit alpha-2 [K04630]
GNAI1 (105879338): guanine nucleotide-binding protein G(i) subunit alpha-1 [K04630]
GNAS (105874518): guanine nucleotide-binding protein G(s) subunit alpha [K04632]
105874520: guanine nucleotide-binding protein G(s) subunit alpha [K04632]
GNAL (105860951): LOW QUALITY PROTEIN: guanine nucleotide-binding protein G(olf) subunit alpha [K04633]
GNAQ (105868697): guanine nucleotide-binding protein G(q) subunit alpha [K04634]
GNA11 (105873966): guanine nucleotide-binding protein subunit alpha-11 [K04635]
CHRNA3 (105857202): neuronal acetylcholine receptor subunit alpha-3 isoform X1 [K04805]
CHRNA4 (105875794): neuronal acetylcholine receptor subunit alpha-4 isoform X1 [K04806]
CHRNA6 (105878178): neuronal acetylcholine receptor subunit alpha-6 [K04808]
CHRNA7 (105871313): neuronal acetylcholine receptor subunit alpha-7 [K04809]
CHRNB2 (105873199): neuronal acetylcholine receptor subunit beta-2 isoform X2 [K04813]
CHRNB4 (105857199): neuronal acetylcholine receptor subunit beta-4 isoform X2 [K04815]
CHRNB4 (105857200): neuronal acetylcholine receptor subunit beta-4 [K04815]
105855778: 5-hydroxytryptamine receptor 3 [K04819]
105855830: 5-hydroxytryptamine receptor 3 [K04819]
HTR3C (105855831): 5-hydroxytryptamine receptor 3C [K04819]
105855832: 5-hydroxytryptamine receptor 3 [K04819]
HTR3A (105862046): 5-hydroxytryptamine receptor 3A [K04819]
HTR3B (105866781): 5-hydroxytryptamine receptor 3B [K04819]
SLC6A1 (105882654): solute carrier family 6 (neurotransmitter transporter, GABA) member 1 [K05034]
SLC6A2 (105866562): solute carrier family 6 (neurotransmitter transporter, noradrenalin) member 2 [K05035]
SLC6A3 (105876449): sodium-dependent dopamine transporter isoform X1 [K05036]
SLC6A4 (105857965): solute carrier family 6 (neurotransmitter transporter, serotonin) member 4 [K05037]
SLC6A5 (105854905): solute carrier family 6 (neurotransmitter transporter, glycine) member 5/9 [K05038]
SLC6A9 (105877431): solute carrier family 6 (neurotransmitter transporter, glycine) member 5/9 [K05038]
SLC6A11 (105882653): solute carrier family 6 (neurotransmitter transporter, GABA) member 11 [K05044]
SLC6A12 (105862179): solute carrier family 6 (neurotransmitter transporter, betaine/GABA) member 12 [K05045]
SLC6A13 (105862178): solute carrier family 6 (neurotransmitter transporter, GABA) member 13 [K05046]
GABRA6 (105857924): gamma-aminobutyric acid receptor subunit alpha-6 [K05175]
GABRA2 (105859333): LOW QUALITY PROTEIN: gamma-aminobutyric acid receptor subunit alpha-2 [K05175]
GABRA4 (105859338): gamma-aminobutyric acid receptor subunit alpha-4 [K05175]
GABRA1 (105864847): gamma-aminobutyric acid receptor subunit alpha-1 [K05175]
GABRA3 (105865773): gamma-aminobutyric acid receptor subunit alpha-3 [K05175]
GABRA5 (105868903): gamma-aminobutyric acid receptor subunit alpha-5 [K05175]
GABRB2 (105857935): gamma-aminobutyric acid receptor subunit beta-2 isoform X1 [K05181]
GABRB1 (105859330): LOW QUALITY PROTEIN: gamma-aminobutyric acid receptor subunit beta-1 [K05181]
GABRB3 (105868828): gamma-aminobutyric acid receptor subunit beta-3 isoform X1 [K05181]
109730325: gamma-aminobutyric acid receptor subunit beta-1-like [K05181]
GABRD (105877683): gamma-aminobutyric acid receptor subunit delta isoform X1 [K05184]
GABRE (105855139): gamma-aminobutyric acid receptor subunit epsilon [K05185]
GABRG1 (105859331): gamma-aminobutyric acid receptor subunit gamma-1 isoform X1 [K05186]
GABRG2 (105864846): gamma-aminobutyric acid receptor subunit gamma-2 isoform X1 [K05186]
GABRG3 (105868811): gamma-aminobutyric acid receptor subunit gamma-3 isoform X1 [K05186]
GABRP (105867180): gamma-aminobutyric acid receptor subunit pi isoform X1 [K05189]
GABRR1 (105863610): gamma-aminobutyric acid receptor subunit rho-1 isoform X1 [K05190]
GABRR2 (105863620): gamma-aminobutyric acid receptor subunit rho-2 isoform X1 [K05190]
GABRR3 (105872743): gamma-aminobutyric acid receptor subunit rho-3 [K05190]
GABRQ (105869850): gamma-aminobutyric acid receptor subunit theta [K05192]
GLRA1 (105858029): glycine receptor subunit alpha-1 isoform X1 [K05193]
GLRA3 (105874654): glycine receptor subunit alpha-3 isoform X1 [K05195]
GLRB (105881766): glycine receptor subunit beta [K05196]
GRIA1 (105864722): glutamate receptor 1 isoform X1 [K05197]
GRIA2 (105881765): glutamate receptor 2 isoform X1 [K05198]
GRIA3 (105860711): glutamate receptor 3 isoform X1 [K05199]
GRIA4 (105862465): glutamate receptor 4 isoform X1 [K05200]
GRIK1 (105880132): glutamate receptor ionotropic, kainate 1 isoform X1 [K05201]
GRIK2 (105856867): glutamate receptor ionotropic, kainate 2 [K05202]
GRIK3 (105879579): glutamate receptor ionotropic, kainate 3 isoform X1 [K05203]
GRIK4 (105875994): glutamate receptor ionotropic, kainate 4 isoform X1 [K05204]
GRIK5 (105867997): glutamate receptor ionotropic, kainate 5 isoform X3 [K05205]
GRIN1 (105882219): glutamate receptor ionotropic, NMDA 1 [K05208]
GRIN2A (105882598): glutamate receptor ionotropic, NMDA 2A isoform X1 [K05209]
GRIN2B (105876685): glutamate receptor ionotropic, NMDA 2B [K05210]
GRIN2C (105878912): glutamate receptor ionotropic, NMDA 2C [K05211]
GRIN2D (105865636): glutamate receptor ionotropic, NMDA 2D isoform X1 [K05212]
GRIN3A (105873750): glutamate receptor ionotropic, NMDA 3A [K05213]
GRIN3B (105860786): glutamate receptor ionotropic, NMDA 3B [K05214]
P2RX1 (105879219): P2X purinoceptor 1 isoform X1 [K05215]
105861813: P2X purinoceptor 2 [K05216]
P2RX2 (105861814): P2X purinoceptor 2 [K05216]
P2RX3 (105863147): P2X purinoceptor 3 isoform X1 [K05217]
P2RX4 (105880915): P2X purinoceptor 4 isoform X1 [K05218]
P2RX5 (105879227): P2X purinoceptor 5 [K05219]
P2RX6 (105877770): P2X purinoceptor 6 isoform X1 [K05221]
POMC (105884309): pro-opiomelanocortin [K05228]
AGRP (105859011): agouti-related protein [K05231]
TAC1 (105867295): protachykinin-1 isoform X1 [K05239]
TAC3 (105877961): tachykinin-3 isoform X1 [K05240]
TAC4 (105885100): tachykinin-4 isoform X1 [K05241]
SLC1A1 (105856181): solute carrier family 1 (neuronal/epithelial high affinity glutamate transporter), member 1 [K05612]
SLC1A2 (105866199): solute carrier family 1 (glial high affinity glutamate transporter), member 2 [K05613]
SLC1A3 (105855461): solute carrier family 1 (glial high affinity glutamate transporter), member 3 [K05614]
SLC1A6 (105867972): solute carrier family 1 (high affinity glutamate/aspartate transporter), member 6 [K05617]
SLC1A7 (105877578): solute carrier family 1 (glutamate transporter), member 7 [K05618]
PLCB1 (105861219): 1-phosphatidylinositol 4,5-bisphosphate phosphodiesterase beta-1 [K05858; EC 3.1.4.11]
PLCB2 (105872433): 1-phosphatidylinositol 4,5-bisphosphate phosphodiesterase beta-2 isoform X1 [K05858; EC 3.1.4.11]
PLCB3 (105878468): 1-phosphatidylinositol 4,5-bisphosphate phosphodiesterase beta-3 [K05858; EC 3.1.4.11]
PLCB4 (105880040): 1-phosphatidylinositol 4,5-bisphosphate phosphodiesterase beta-4 [K05858; EC 3.1.4.11]
GNB3 (105869000): guanine nucleotide-binding protein G(I)/G(S)/G(T) subunit beta-3 isoform X2 [K07825]
GNG2 (105867677): guanine nucleotide-binding protein G(I)/G(S)/G(O) subunit gamma-2 [K07826]
ADCY1 (105870668): LOW QUALITY PROTEIN: adenylate cyclase type 1 [K08041; EC 4.6.1.1]
ADCY2 (105859934): adenylate cyclase type 2 [K08042; EC 4.6.1.1]
ADCY3 (105884349): adenylate cyclase type 3 [K08043; EC 4.6.1.1]
ADCY4 (105866617): adenylate cyclase type 4 isoform X1 [K08044; EC 4.6.1.1]
ADCY5 (105879870): LOW QUALITY PROTEIN: adenylate cyclase type 5 [K08045; EC 4.6.1.1]
ADCY6 (105867497): adenylate cyclase type 6 isoform X1 [K08046; EC 4.6.1.1]
ADCY7 (105884745): adenylate cyclase type 7 isoform X1 [K08047; EC 4.6.1.1]
ADCY8 (105882731): adenylate cyclase type 8 isoform X1 [K08048; EC 4.6.1.1]
ADCY9 (105859653): adenylate cyclase type 9 isoform X2 [K08049; EC 4.6.1.1]
SLC18A2 (105876900): synaptic vesicular amine transporter [K08155]
SLC18A1 (105882560): chromaffin granule amine transporter isoform X1 [K08155]
P2RY13 (105881271): P2Y purinoceptor 13 [K08388]
SLC17A6 (105854913): MFS transporter, ACS family, solute carrier family 17 (sodium-dependent inorganic phosphate cotransporter), member 6/7/8 [K12302]
SLC17A7 (105865607): MFS transporter, ACS family, solute carrier family 17 (sodium-dependent inorganic phosphate cotransporter), member 6/7/8 [K12302]
SLC17A8 (105883952): MFS transporter, ACS family, solute carrier family 17 (sodium-dependent inorganic phosphate cotransporter), member 6/7/8 [K12302]
SLC17A9 (105875784): MFS transporter, ACS family, solute carrier family 17 (sodium-dependent inorganic phosphate cotransporter), member 9 [K12303]
SLC5A7 (105856140): solute carrier family 5 (high affinity choline transporter), member 7 [K14387]
SLC18A3 (105860088): MFS transporter, DHA1 family, solute carrier family 18 (vesicular acetylcholine transporter), member A3 [K14636]
SLC32A1 (105866042): vesicular inhibitory amino acid transporter [K15015]
PDYN (105866102): proenkephalin-B [K15840]
PENK (105876405): proenkephalin-A [K18832]
105876406: proenkephalin-A [K18832]
PRKCB (105879718): protein kinase C beta type isoform X1 [K19662; EC 2.7.11.13]
PRKCG (105874723): protein kinase C gamma type [K19663; EC 2.7.11.13]
PNOC (105877139): prepronociceptin isoform X1 [K25696]
OGFRL1 (105863338): opioid growth factor receptor [K27951]
OGFR (105875727): opioid growth factor receptor [K27951]
